Heme O biosynthesis in Streptomyces violaceusniger Tu 4113

Class: Porphyrin-containing compound metabolism. Proteins placed by automatic annotation (unreviewed entries).

Sub-pathway: heme O from protoheme
Step 1 of 1: heme o synthase (EC 2.5.1.141). Genes: ctaB (Strvi_7022, G2P8H6)
  heme b + (2E,6E)-farnesyl diphosphate + H2O = Fe(II)-heme o + diphosphate [RHEA:28070]
